A KEGG organism pathway
Organism: Cetorhinus maximus (basking shark)
Derived from the reference map by orthology, which does not show that the pathway is active here.
Only part of this genome's gene assignments is listed here.

## Reaction sequence 1 (genes listed for only part of it)
1) Acetyl-CoA + Oxaloacetate <=> Citrate. Reaction R00351.
2) Citrate <=> Isocitrate. Citrate <=> cis-Aconitate + H2O (R01325, EC 4.2.1.3). Catalysed by aconitate hydratase: aco1 (144667847), aco2 (144669544). Then: Isocitrate <=> cis-Aconitate + H2O (R01900, EC 4.2.1.3). Catalysed by aconitate hydratase: aco1, aco2. Alternatively: Citrate <=> Isocitrate (R01324, EC 4.2.1.3). Catalysed by aconitate hydratase: aco1, aco2.
3) Isocitrate <=> 2-Oxoglutarate. Isocitrate + NAD+ <=> 2-Oxoglutarate + CO2 + NADH + H+ (R00709, EC 1.1.1.41). Catalysed by isocitrate dehydrogenase (NAD+): idh3a (144670095).
4) 2-Oxoglutarate + Enzyme N6-(lipoyl)lysine => [Dihydrolipoyllysine-residue succinyltransferase] S-succinyldihydrolipoyllysine. 2-Oxoglutarate + Thiamin diphosphate <=> 3-Carboxy-1-hydroxypropyl-ThPP + CO2 (R00621, EC 1.2.4.2). Catalysed by 2-oxoglutarate dehydrogenase E1 component: LOC144694964 (144694964). Then: 3-Carboxy-1-hydroxypropyl-ThPP + Enzyme N6-(lipoyl)lysine <=> [Dihydrolipoyllysine-residue succinyltransferase] S-succinyldihydrolipoyllysine + Thiamin diphosphate (R03316, EC 1.2.4.2). Catalysed by 2-oxoglutarate dehydrogenase E1 component: LOC144694964. Alternatively: 2-Oxoglutarate + Enzyme N6-(lipoyl)lysine <=> [Dihydrolipoyllysine-residue succinyltransferase] S-succinyldihydrolipoyllysine + CO2 (R01700, EC 1.2.4.2). Catalysed by 2-oxoglutarate dehydrogenase E1 component: LOC144694964.
5) [Dihydrolipoyllysine-residue succinyltransferase] S-succinyldihydrolipoyllysine <=> Succinyl-CoA + Enzyme N6-(dihydrolipoyl)lysine. Reaction R02570.
6) Enzyme N6-(dihydrolipoyl)lysine <=> Enzyme N6-(lipoyl)lysine. Enzyme N6-(dihydrolipoyl)lysine + NAD+ <=> Enzyme N6-(lipoyl)lysine + NADH + H+ (R07618, EC 1.8.1.4). Catalysed by dihydrolipoyl dehydrogenase: dld (144676569).
7) Succinyl-CoA <=> Succinate. GTP + Succinate + CoA <=> GDP + Orthophosphate + Succinyl-CoA (R00432, EC 6.2.1.4). Catalysed by succinyl-CoA synthetase alpha subunit: suclg1 (144687884); succinyl-CoA synthetase beta subunit: suclg2 (144681744), LOC144683821 (144683821), LOC144691408 (144691408). Alternatively: ITP + Succinate + CoA <=> IDP + Orthophosphate + Succinyl-CoA (R00727, EC 6.2.1.4). Catalysed by succinyl-CoA synthetase alpha subunit: suclg1; succinyl-CoA synthetase beta subunit: suclg2, LOC144683821, LOC144691408.
8) Succinate <=> Fumarate. Reaction R02164.
9) Fumarate <=> (S)-Malate. (S)-Malate <=> Fumarate + H2O (R01082, EC 4.2.1.2). Catalysed by fumarate hydratase, class II: fh (144689835).
10) (S)-Malate <=> Oxaloacetate. (S)-Malate + NAD+ <=> Oxaloacetate + NADH + H+ (R00342, EC 1.1.1.37). Catalysed by malate dehydrogenase: mdh2 (144684642).

## Further reactions
* Pyruvate + Thiamin diphosphate => 2-(alpha-Hydroxyethyl)thiamine diphosphate. Pyruvate + Thiamin diphosphate <=> 2-(alpha-Hydroxyethyl)thiamine diphosphate + CO2 (R00014, EC 1.2.4.1). Catalysed by pyruvate dehydrogenase E1 component subunit beta: pdhb (144681716).
* 2-(alpha-Hydroxyethyl)thiamine diphosphate + Enzyme N6-(lipoyl)lysine <=> [Dihydrolipoyllysine-residue acetyltransferase] S-acetyldihydrolipoyllysine + Thiamin diphosphate (R03270, EC 1.2.4.1). Catalysed by pyruvate dehydrogenase E1 component subunit beta: pdhb.
* Acetyl-CoA + Oxaloacetate <=> Citrate. ATP + Citrate + CoA <=> ADP + Orthophosphate + Acetyl-CoA + Oxaloacetate (R00352, EC 2.3.3.8). Catalysed by ATP citrate (pro-S)-lyase: LOC144667894 (144667894).
* Pyruvate => Oxaloacetate. ATP + Pyruvate + HCO3- <=> ADP + Orthophosphate + Oxaloacetate (R00344, EC 6.4.1.1). Catalysed by pyruvate carboxylase: LOC144670407 (144670407).

Name of this pathway: Citrate cycle (TCA cycle) - Cetorhinus maximus (basking shark)
KEGG pathway cmam00020
Class: Metabolism > Carbohydrate metabolism
